1,6-anhydro-N-acetylmuramate degradation in Pacificitalea manganoxidans

Class: Amino-sugar metabolism. Proteins placed by automatic annotation (unreviewed entries).

Member: anhydro-N-acetylmuramic acid kinase (EC 2.7.1.170). Genes: anmK (CBW24_08985, A0A291LZK8)
  1,6-anhydro-N-acetyl-beta-muramate + ATP + H2O = N-acetyl-D-muramate 6-phosphate + ADP + H(+) [RHEA:24952]
